# Coenzyme metabolism

Organism: Olea europaea
Source: MapMan bin assignment (PLAZA 5.0)

Coenzyme metabolism > molybdenum cofactor biosynthesis (8):
Oeu007886.1, Oeu057850.1, Oeu060701.1, Oeu046204.1, Oeu014974.1, Oeu036617.1, Oeu051504.1, Oeu041722.1

Coenzyme metabolism > FMN/FAD biosynthesis (14):
- Oeu034265.1
- Oeu042129.1
- Oeu009159.1
- Oeu024483.2
- Oeu016124.1
- Oeu007986.1
- Oeu010150.1
- Oeu009739.1
- Oeu058611.3
- Oeu062317.1
- Oeu034880.2
- Oeu014981.1
- Oeu006329.1
- Oeu041010.1

Coenzyme metabolism > iron-sulfur cluster assembly machinery (55):
Oeu054399.2 Oeu035996.1 Oeu024811.2 Oeu047201.1 Oeu049427.2 Oeu057356.2 Oeu025479.1 Oeu017090.1 Oeu040834.1 Oeu045722.3 Oeu036601.1 Oeu009219.1 Oeu052950.1 Oeu056020.2 Oeu036497.1 Oeu034744.1 Oeu033892.1 Oeu026593.1 Oeu034745.1 Oeu044096.1 Oeu016511.2 Oeu057036.1 Oeu030104.1 Oeu022318.1 Oeu000129.1
Oeu027798.1 Oeu000378.3 Oeu053370.1 Oeu014312.1 Oeu039396.1 Oeu004408.1 Oeu010514.1 Oeu045017.1 Oeu030509.1 Oeu017119.1 Oeu045933.1 Oeu037169.1 Oeu026217.2 Oeu014205.1 Oeu002728.1 Oeu012599.1 Oeu028364.1 Oeu042207.1 Oeu030507.2 Oeu058762.1 Oeu044097.1 Oeu023896.3 Oeu013437.1 Oeu056927.1 Oeu062745.2
Oeu026966.2 Oeu005644.2 Oeu010202.1 Oeu020166.1 Oeu033796.1

Coenzyme metabolism > tetrapyrrol biosynthesis (31):
- Oeu001944.1
- Oeu006114.1
- Oeu007501.1
- Oeu008416.1
- Oeu008551.1
- Oeu008737.1
- Oeu008990.3
- Oeu010361.1
- Oeu010504.1
- Oeu018470.1
- Oeu018472.1
- Oeu023761.1
- Oeu028562.1
- Oeu033611.1
- Oeu034383.2
- Oeu035796.1
- Oeu035797.1
- Oeu036344.1
- Oeu036699.1
- Oeu043145.1
- Oeu043146.1
- Oeu045480.1
- Oeu047540.1
- Oeu052004.1
- Oeu052589.3
- Oeu053135.2
- Oeu057055.1
- Oeu057257.1
- Oeu059440.1
- Oeu061357.2
- Oeu064511.1

Coenzyme metabolism > chlorophyll metabolism (39):
- Oeu004826.1
- Oeu008920.1
- Oeu010195.1
- Oeu014430.1
- Oeu014600.1
- Oeu014601.1
- Oeu014602.1
- Oeu015671.1
- Oeu017774.1
- Oeu017800.1
- Oeu017946.1
- Oeu019346.1
- Oeu020454.1
- Oeu021147.1
- Oeu023011.1
- Oeu023901.1
- Oeu024839.2
- Oeu026153.2
- Oeu028027.1
- Oeu028564.1
- Oeu030443.1
- Oeu035740.1
- Oeu038754.1
- Oeu040047.2
- Oeu040414.2
- Oeu043095.1
- Oeu043288.1
- Oeu044787.1
- Oeu045977.1
- Oeu047009.1
- Oeu048765.1
- Oeu051786.1
- Oeu052725.1
- Oeu053047.1
- Oeu053837.1
- Oeu058080.1
- Oeu058676.2
- Oeu059049.1
- Oeu060750.2

Coenzyme metabolism > phylloquinone biosynthesis (10):
Oeu000253.3 Oeu002210.1 Oeu006476.1 Oeu008957.2 Oeu010029.1 Oeu027415.2 Oeu042410.2 Oeu048740.1 Oeu055456.1 Oeu056727.1

Coenzyme metabolism > lipoic acid biosynthesis (4):
- Oeu007983.1
- Oeu015608.1
- Oeu019097.1
- Oeu041290.1

Coenzyme metabolism > thiamine pyrophosphate biosynthesis (10):
- Oeu009379.1
- Oeu010185.1
- Oeu014442.1
- Oeu022324.1
- Oeu032104.1
- Oeu032443.1
- Oeu049272.2
- Oeu049828.1
- Oeu051220.1
- Oeu052082.1

Coenzyme metabolism > S-adenosyl methionine (SAM) cycle (15):
Oeu056424.3 Oeu043436.1 Oeu056535.1 Oeu000086.1 Oeu044757.4 Oeu005027.1 Oeu055274.1 Oeu027968.9 Oeu052580.1 Oeu030888.1 Oeu002928.1 Oeu045233.2 Oeu000087.1 Oeu013539.1 Oeu036642.1

Coenzyme metabolism > coenzyme A biosynthesis (10):
- Oeu044133.1
- Oeu003463.2
- Oeu054354.2
- Oeu047454.1
- Oeu030585.1
- Oeu038191.1
- Oeu040833.2
- Oeu015466.1
- Oeu035995.2
- Oeu024509.1

Coenzyme metabolism > tetrahydrofolate metabolism (23):
Oeu002061.1, Oeu002822.1, Oeu003733.1, Oeu005400.1, Oeu006928.1, Oeu009708.1, Oeu014676.1, Oeu020172.1, Oeu022186.1, Oeu023105.2, Oeu026907.3, Oeu028194.1, Oeu036486.2, Oeu038860.1, Oeu043946.1, Oeu043947.4, Oeu044394.1, Oeu046694.1, Oeu055095.2, Oeu055605.2, Oeu056347.1, Oeu058086.1, Oeu064622.1

Coenzyme metabolism > biotin biosynthesis (4):
Oeu032968.2, Oeu018049.1, Oeu017724.4, Oeu042536.1

Coenzyme metabolism > pyridoxalphosphate biosynthesis (8):
Oeu019865.1, Oeu002854.1, Oeu045539.2, Oeu030810.1, Oeu059095.1, Oeu002855.1, Oeu063950.2, Oeu033501.1

Coenzyme metabolism > prenylquinone biosynthesis (13):
- Oeu060389.1
- Oeu036451.1
- Oeu027821.1
- Oeu052593.2
- Oeu031756.1
- Oeu042147.1
- Oeu026858.1
- Oeu025324.1
- Oeu024760.1
- Oeu057601.3
- Oeu050685.1
- Oeu010878.1
- Oeu031535.3

Coenzyme metabolism > NAD/NADP biosynthesis (22):
- Oeu002143.1
- Oeu005377.2
- Oeu009988.1
- Oeu011293.1
- Oeu012342.1
- Oeu014197.1
- Oeu016672.1
- Oeu021887.1
- Oeu024584.1
- Oeu031120.1
- Oeu031966.1
- Oeu036497.1
- Oeu037059.1
- Oeu038317.1
- Oeu043056.1
- Oeu045873.1
- Oeu045874.1
- Oeu051976.1
- Oeu059254.1
- Oeu059576.4
- Oeu062450.1
- Oeu062921.1

Identifier: 7
Child terms with annotated genes: Coenzyme metabolism > molybdenum cofactor biosynthesis (8); Coenzyme metabolism > FMN/FAD biosynthesis (14); Coenzyme metabolism > iron-sulfur cluster assembly machinery (55); Coenzyme metabolism > tetrapyrrol biosynthesis (31); Coenzyme metabolism > chlorophyll metabolism (39); Coenzyme metabolism > phylloquinone biosynthesis (10); Coenzyme metabolism > lipoic acid biosynthesis (4); Coenzyme metabolism > thiamine pyrophosphate biosynthesis (10); Coenzyme metabolism > S-adenosyl methionine (SAM) cycle (15); Coenzyme metabolism > coenzyme A biosynthesis (10); Coenzyme metabolism > tetrahydrofolate metabolism (23); Coenzyme metabolism > biotin biosynthesis (4); Coenzyme metabolism > pyridoxalphosphate biosynthesis (8); Coenzyme metabolism > prenylquinone biosynthesis (13); Coenzyme metabolism > NAD/NADP biosynthesis (22)
